# DNA replication - Chondrinema litorale
KEGG pathway clit03030
Organism: Chondrinema litorale (Prokaryotes > Bacteria > Bacteroidota > Chondrinema)
The steps and any description are KEGG's general ones. This genome's genes are matched to them by orthology.
Class: Genetic Information Processing > Replication and repair

[Genes]
  OQ292_08820: 3'-5' exonuclease [K02342; EC 2.7.7.7]
  OQ292_10540: 3'-5' exonuclease [K02342; EC 2.7.7.7]
  OQ292_13790: exonuclease domain-containing protein [K02342; EC 2.7.7.7]
  dnaE (OQ292_04135): DNA polymerase III subunit alpha [K02337; EC 2.7.7.7]
  dnaX (OQ292_04290): DNA polymerase III subunit gamma/tau [K02343; EC 2.7.7.7]
  OQ292_12450: DNA polymerase III subunit delta [K02341; EC 2.7.7.7]
  holA (OQ292_01220): DNA polymerase III subunit delta [K02340; EC 2.7.7.7]
  dnaN (OQ292_02835): DNA polymerase III subunit beta [K02338; EC 2.7.7.7]
  dnaB (OQ292_14410): replicative DNA helicase [K02314; EC 5.6.2.3]
  dnaG (OQ292_03480): DNA primase [K02316; EC 2.7.7.101]
  ssb (OQ292_08430): single-stranded DNA-binding protein [K03111]
  rnhA (OQ292_13755): ribonuclease HI [K03469; EC 3.1.26.4]
  OQ292_20010: ribonuclease HII [K03470; EC 3.1.26.4]
  polA (OQ292_08535): DNA polymerase I [K02335; EC 2.7.7.7]
  ligA (OQ292_16495): NAD-dependent DNA ligase LigA [K01972; EC 6.5.1.2]
